# Glycine, serine and threonine metabolism - Methylomonas denitrificans
KEGG pathway mdn00260
Organism: Methylomonas denitrificans (Prokaryotes > Bacteria > other Gammaproteobacteria > Methylomonas)
Projected from a reference pathway through KEGG orthologs, so not all of it need apply to this organism.
Class: Metabolism > Amino acid metabolism

Serine biosynthesis, glycerate-3P => serine (module M00020, complete in this genome):
(1) 3-Phospho-D-glycerate <=> 3-Phosphonooxypyruvate. 3-Phospho-D-glycerate + NAD+ <=> 3-Phosphonooxypyruvate + NADH + H+ (R01513, EC 1.1.1.95). Catalysed by D-3-phosphoglycerate dehydrogenase / 2-oxoglutarate reductase: JT25_014185.
(2) 3-Phosphonooxypyruvate <=> O-Phospho-L-serine. O-Phospho-L-serine + 2-Oxoglutarate <=> 3-Phosphonooxypyruvate + L-Glutamate (R04173, EC 2.6.1.52). Catalysed by phosphoserine aminotransferase: JT25_021210.
(3) O-Phospho-L-serine => L-Serine. O-Phospho-L-serine + H2O <=> L-Serine + Orthophosphate (R00582, EC 3.1.3.3). Catalysed by phosphoserine phosphatase: JT25_014190.

Glycine cleavage system (module M00621, complete in this genome):
(1) Glycine + Lipoylprotein <=> [Protein]-S8-aminomethyldihydrolipoyllysine + CO2 (R03425, EC 1.4.4.2). Catalysed by glycine cleavage system P protein (glycine dehydrogenase): JT25_006065.
(2) [Protein]-S8-aminomethyldihydrolipoyllysine + Tetrahydrofolate <=> Dihydrolipoylprotein + 5,10-Methylenetetrahydrofolate + Ammonia (R04125, EC 2.1.2.10). Catalysed by glycine cleavage system T protein (aminomethyltransferase): gcvT (JT25_006070).
(3) Dihydrolipoylprotein => Lipoylprotein. Dihydrolipoylprotein + NAD+ <=> Lipoylprotein + NADH + H+ (R03815, EC 1.8.1.4). Catalysed by dihydrolipoyl dehydrogenase: JT25_009160.
(4) From the substrate of step 2: Glycine + Tetrahydrofolate => Ammonia + 5,10-Methylenetetrahydrofolate. Glycine + Tetrahydrofolate + NAD+ <=> 5,10-Methylenetetrahydrofolate + Ammonia + CO2 + NADH + H+ (R01221, EC 1.4.1.27). Catalysed by glycine cleavage system P protein (glycine dehydrogenase): JT25_006065; dihydrolipoyl dehydrogenase: JT25_009160; glycine cleavage system T protein (aminomethyltransferase): gcvT; glycine cleavage system H protein: JT25_006715.

Threonine biosynthesis, aspartate => homoserine => threonine (module M00018, partly present):
(1) L-Aspartate => 4-Phospho-L-aspartate. ATP + L-Aspartate <=> ADP + 4-Phospho-L-aspartate (R00480, EC 2.7.2.4). Catalysed by aspartate kinase: JT25_003950.
(2) 4-Phospho-L-aspartate => L-Aspartate 4-semialdehyde. L-Aspartate 4-semialdehyde + Orthophosphate + NADP+ <=> 4-Phospho-L-aspartate + NADPH + H+ (R02291, EC 1.2.1.11). Catalysed by aspartate-semialdehyde dehydrogenase: JT25_014040.
(3) L-Aspartate 4-semialdehyde <=> L-Homoserine. L-Homoserine + NAD+ <=> L-Aspartate 4-semialdehyde + NADH + H+ (R01773, EC 1.1.1.3). Catalysed by homoserine dehydrogenase: JT25_021130. Alternatively: L-Homoserine + NADP+ <=> L-Aspartate 4-semialdehyde + NADPH + H+ (R01775, EC 1.1.1.3). Catalysed by homoserine dehydrogenase: JT25_021130.
(4) L-Homoserine => O-Phospho-L-homoserine. Reaction R01771. No gene is listed for this step.
(5) O-Phospho-L-homoserine => L-Threonine. O-Phospho-L-homoserine + H2O <=> L-Threonine + Orthophosphate (R01466, EC 4.2.3.1). Catalysed by threonine synthase: JT25_021135.

Further reactions:
Glycine <=> L-Serine. 5,10-Methylenetetrahydrofolate + Glycine + H2O <=> Tetrahydrofolate + L-Serine (R00945, EC 2.1.2.1). Catalysed by glycine hydroxymethyltransferase: glyA (JT25_018040).
L-Serine => Pyruvate. L-Serine <=> Pyruvate + Ammonia (R00220, EC 4.3.1.17, 4.3.1.19). Catalysed by L-serine dehydratase: JT25_002025; threonine dehydratase: JT25_018735.
L-Threonine <=> Glycine. L-Threonine <=> Glycine + Acetaldehyde (R00751, EC 4.1.2.48). Catalysed by threonine aldolase: JT25_014370.
Aminoacetone => Methylglyoxal. Aminoacetone + H2O + Oxygen <=> Methylglyoxal + Ammonia + Hydrogen peroxide (R02529, EC 1.4.3.4). Catalysed by monoamine oxidase: JT25_002500, JT25_019805.
Glycine <=> Glyoxylate. Glycine + 2-Oxoglutarate <=> Glyoxylate + L-Glutamate (R00372, EC 2.6.1.44). Catalysed by alanine-glyoxylate transaminase / serine-glyoxylate transaminase / serine-pyruvate transaminase: JT25_000160.
Glycine <=> L-Allothreonine. L-Allothreonine <=> Glycine + Acetaldehyde (R06171, EC 4.1.2.48). Catalysed by threonine aldolase: JT25_014370.
L-Threonine => 2-Oxobutanoate. L-Threonine <=> 2-Oxobutanoate + Ammonia (R00996, EC 4.3.1.19). Catalysed by threonine dehydratase: JT25_018735.
L-Serine <=> Hydroxypyruvate. L-Serine + Pyruvate <=> Hydroxypyruvate + L-Alanine (R00585, EC 2.6.1.51). Catalysed by alanine-glyoxylate transaminase / serine-glyoxylate transaminase / serine-pyruvate transaminase: JT25_000160.
L-Serine <=> Glycine. L-Serine + Glyoxylate <=> Hydroxypyruvate + Glycine (R00588, EC 2.6.1.45). Catalysed by alanine-glyoxylate transaminase / serine-glyoxylate transaminase / serine-pyruvate transaminase: JT25_000160.
L-Serine => Phosphatidylserine. CDP-diacylglycerol + L-Serine <=> CMP + Phosphatidylserine (R01800, EC 2.7.8.8). Catalysed by CDP-diacylglycerol---serine O-phosphatidyltransferase: JT25_016065.
L-Serine => L-Tryptophan. L-Serine + Indoleglycerol phosphate <=> L-Tryptophan + D-Glyceraldehyde 3-phosphate + H2O (R02722, EC 4.2.1.20). Catalysed by tryptophan synthase alpha chain: JT25_020715; tryptophan synthase beta chain: JT25_020710.
D-Glycerate => 2-Phospho-D-glycerate. D-Glycerate + ATP <=> 2-Phospho-D-glycerate + ADP (R08572, EC 2.7.1.165). Catalysed by glycerate 2-kinase: JT25_018045.
2-Phospho-D-glycerate <=> 3-Phospho-D-glycerate (R01518, EC 5.4.2.12). Catalysed by 2,3-bisphosphoglycerate-independent phosphoglycerate mutase: JT25_006805.

Modules complete in this genome:
Serine biosynthesis, glycerate-3P => serine (M00020)
Glycine cleavage system (M00621)
